Path2Models BMID000000142134: N-Glycan biosynthesis
Organism: Paracoccidioides brasiliensis (strain ATCC MYA-826 / Pb01)
20 reactions and 28 genes.
The model assigns no subsystems; reactions are grouped by the KEGG pathway of their KEGG reaction, so a group may be only a fragment of its pathway. Arrows are two-way because the pipeline did not curate directions.

- H2O + Dolichyl diphosphate <-> 2 H(+) + Dolichyl phosphate + phosphate in the intracellular. Dolichyl-diphosphate phosphohydrolase (EC 3.6.1.43), encoded by PAAG_04599.
- H(+) + GDP-alpha-D-mannose + Dolichyl phosphate <-> Dolichyl phosphate D-mannose + GDP(2-) in the intracellular. GDPmannose:dolichyl-phosphate O-beta-D-mannosyltransferase (EC 2.4.1.83), encoded by PAAG_01456 or PAAG_05633 or PAAG_01874.
- Dolichyl phosphate + MNXM9273 <-> Dolichyl phosphate D-mannose + MNXM9265 in the intracellular. MNXR36298_i (EC 2.4.1.260), encoded by PAAG_07032.
- Dolichyl phosphate + MNXM9265 <-> Dolichyl phosphate D-mannose + MNXM9262 in the intracellular. R06259_c (EC 2.4.1.259), encoded by PAAG_02200.
- Dolichyl phosphate + MNXM9262 <-> Dolichyl phosphate D-mannose + (alpha-D-Mannosyl)4-beta-D-mannosyl-diacetylchitobiosyldiphosphodolichol in the intracellular. R06258_c (EC 2.4.1.258), encoded by PAAG_02443.
- Dolichyl phosphate D-mannose + MNXM9273 <-> (alpha-D-Mannosyl)8-beta-D-mannosyl-diacetylchitobiosyldiphosphodolichol + Dolichyl phosphate in the intracellular. R06261_c (EC 2.4.1.261), encoded by PAAG_02200.
- UDP-N-acetyl-alpha-D-glucosamine(2-) + Dolichyl phosphate <-> UMP(2-) + N-Acetyl-D-glucosaminyldiphosphodolichol in the intracellular. UDP-N-acetyl-D-glucosamine:dolichyl-phosphate N-acetyl-D-glucosamine phosphotransferase (EC 2.7.8.15), encoded by PAAG_03295.
- H(+) + UDP + N,N'-Diacetylchitobiosyldiphosphodolichol <-> UDP-N-acetyl-alpha-D-glucosamine(2-) + N-Acetyl-D-glucosaminyldiphosphodolichol in the intracellular. UDP-N-acetyl-D-glucosamine:N-acetyl-D-glucosaminyl diphosphodolichol N-acetyl-D-glucosaminyltransferase (EC 2.4.1.141), encoded by PAAG_07657 or PAAG_06971.
- Dolichyl phosphate + MNXM9308 <-> Dolichyl beta-D-glucosyl phosphate + MNXM9258 in the intracellular. R06264_c (EC 2.4.1.-, 2.4.1.256), encoded by PAAG_06349.
- Dolichyl phosphate + MNXM9258 <-> Dolichyl beta-D-glucosyl phosphate + MNXM9336 in the intracellular. R06263_c (EC 2.4.1.265), encoded by PAAG_06577.
- GDP-alpha-D-mannose + MNXM9326 <-> GDP(2-) + (alpha-D-Mannosyl)4-beta-D-mannosyl-diacetylchitobiosyldiphosphodolichol in the intracellular. glycosyl transferase family 1 protein (EC 2.4.1.131), encoded by PAAG_07832.
- GDP(2-) + alpha-D-Mannosyl-beta-D-mannosyl-diacetylchitobiosyldiphosphodolichol <-> beta-D-Mannosyldiacetylchitobiosyldiphosphodolichol + GDP-alpha-D-mannose in the intracellular. GDPmannose:glycolipid 1,3-alpha-D-mannosyltransferase (EC 2.4.1.132), encoded by PAAG_05192.
- GDP(2-) + beta-D-Mannosyldiacetylchitobiosyldiphosphodolichol <-> N,N'-Diacetylchitobiosyldiphosphodolichol + GDP-alpha-D-mannose in the intracellular. GDPmannose:chitobiosyldiphosphodolichol beta-D-mannosyltransferase (EC 2.4.1.142), encoded by PAAG_03450.
- GDP-alpha-D-mannose + MNXM9296 <-> GDP(2-) + MNXM9326 in the intracellular. GDP-mannose:glycolipid 1,2-alpha-D-mannosyltransferase (EC 2.4.1.131), encoded by PAAG_07832.
- GDP(2-) + MNXM9296 <-> alpha-D-Mannosyl-beta-D-mannosyl-diacetylchitobiosyldiphosphodolichol + GDP-alpha-D-mannose in the intracellular. GDP-D-mannose:D-Man-alpha-(1->3)-D-Man-beta-(1->4)-D-GlcNAc-beta-(1->4)-D-GlcNAc-diphosphodolichol alpha-6-mannosyltransferase (EC 2.4.1.257), encoded by PAAG_05192.
- H2O + MNXM9288 <-> D-glucopyranose + MNXM9298 in the intracellular. MNXR16403_i (EC 3.2.1.106), encoded by PAAG_04602.
- H2O + MNXM9298 <-> D-glucopyranose + MNXM9295 in the intracellular. MNXR16404_i (EC 3.2.1.84), encoded by PAAG_04290.
- H2O + MNXM9295 <-> D-glucopyranose + MNXM6479 in the intracellular. MNXR16405_i (EC 3.2.1.84), encoded by PAAG_04290.
- 4 H2O + MNXM6479 <-> 4 D-mannopyranose + MNXM9328 in the intracellular. R05982_c (EC 3.2.1.113), encoded by PAAG_00769 or PAAG_05077 or PAAG_05124 or PAAG_05407 or PAAG_06594.
- Dolichyl diphosphate + MNXM9288 <-> Protein asparagine + MNXM9308 in the intracellular. R05976_c (EC 2.4.99.18), encoded by PAAG_04719 or PAAG_00290 or PAAG_01037 or PAAG_03229 or PAAG_04110 or PAAG_05749.

Genes: PAAG_07657, PAAG_06971, PAAG_01456, PAAG_05633, PAAG_01874, PAAG_07032, PAAG_02200, PAAG_02443, PAAG_04599, PAAG_00769, PAAG_05077, PAAG_05124, PAAG_05407, PAAG_06594, PAAG_04290, PAAG_04602, PAAG_07832, PAAG_04719, PAAG_00290, PAAG_01037, PAAG_03229, PAAG_04110, PAAG_05749, PAAG_05192, PAAG_03450, PAAG_03295, PAAG_06349, PAAG_06577